Organism: Rhizoctonia solani 123E. Proteins placed by automatic annotation (unreviewed entries).

Other members. Genes: V565_009310 (A0A074S748)

Pathway: selenocysteinyl-tRNA(Sec) biosynthesis (aminoacyl-trna biosynthesis) in Rhizoctonia solani 123E.
